Protein sumoylation in Cyanoderma ruficeps

Class: Protein modification. Proteins placed by automatic annotation (unreviewed entries).

Other members. Genes: ENSCRFG00000003977.1 (A0A8C3P0Z4), ENSCRFG00000003610.1 (A0A8C3P3B9), ENSCRFG00000013572.1 (A0A8C3RAG4), ENSCRFG00000012946.1 (A0A8C3XFF7), ENSCRFG00000014383.1 (A0A8C3XH05)
